Sulfate assimilation in Lobosporangium transversale

Class: Sulfur metabolism. Proteins placed by automatic annotation (unreviewed entries).

Member: adenylyl-sulfate kinase (EC 2.7.1.25); sulfate adenylyltransferase (EC 2.7.7.4). Genes: MET3 (BCR41DRAFT_327225, A0A1Y2GB84)
  adenosine 5'-phosphosulfate + ATP = 3'-phosphoadenylyl sulfate + ADP + H(+) [RHEA:24152]
  sulfate + ATP + H(+) = adenosine 5'-phosphosulfate + diphosphate [RHEA:18133]
